Glucosinolate biosynthesis in Pandoraea fibrosis
Subsystem of 1891094.4 (emmamglass/ProbioticsAndWomensHealth), a genome-scale metabolic model of Pandoraea fibrosis. It holds 7 reactions and 5 genes.
The model file names no subsystems; reactions are grouped by the subsystem or pathway that their identifiers have in BiGG, VMH, KEGG or MetaCyc, so a group may be only a fragment of its pathway.
Identifiers like pfib:PI93_018340 are KEGG genes, often of other species, which seem to stand in for this genome's matching genes.

- 2-Oxo acid + L-Methionine <-> 4-methylthio 2-oxobutyrate + L-Amino acid in the cytosol. L-methionine:2-oxo-acid aminotransferase (EC 2.6.1.-, 2.6.1.88), encoded by pfib:PI93_018340.
- 2-(2'-Methylthio)ethylmalate <-> 3-(2'-Methylthio)ethylmalate in the cytosol. 2-(2'-methylthio)ethylmalate hydroxymutase (EC 5.4.4.-), encoded by pfib:PI93_011045 or pfib:PI93_011920 or pfib:PI93_018990 or pfib:PI93_018245.
- 2-(7'-Methylthio)heptylmalate <-> 3-(7'-Methylthio)heptylmalate in the cytosol. 2-(3'-methylthio)heptylmalate hydroxymutase (EC 5.4.4.-), encoded by pfib:PI93_011045 or pfib:PI93_011920 or pfib:PI93_018990 or pfib:PI93_018245.
- 2-(4'-Methylthio)butylmalate <-> 3-(4'-Methylthio)butylmalate in the cytosol. 2-(3'-methylthio)butylmalate hydroxymutase (EC 5.4.4.-), encoded by pfib:PI93_011045 or pfib:PI93_011920 or pfib:PI93_018990 or pfib:PI93_018245.
- 2-(5'-Methylthio)pentylmalate <-> 3-(5'-Methylthio)pentylmalate in the cytosol. 2-(3'-methylthio)pentylmalate hydroxymutase (EC 5.4.4.-), encoded by pfib:PI93_011045 or pfib:PI93_011920 or pfib:PI93_018990 or pfib:PI93_018245.
- 2-(6'-Methylthio)hexylmalate <-> 3-(6'-Methylthio)hexylmalate in the cytosol. 2-(3'-methylthio)hexylmalate hydroxymutase (EC 5.4.4.-), encoded by pfib:PI93_011045 or pfib:PI93_011920 or pfib:PI93_018990 or pfib:PI93_018245.
- 2-(3'-Methylthio)propylmalate <-> 3-(3'-Methylthio)propylmalate in the cytosol. 2-(3'-methylthio)propylmalate hydroxymutase (EC 5.4.4.-), encoded by pfib:PI93_011045 or pfib:PI93_011920 or pfib:PI93_018990 or pfib:PI93_018245.